Streptococcus pneumoniae 2245STDY5562278
========================================

Carbohydrate-active enzymes of this genome, by CAZy family (locus or protein name [GenBank protein]).
Taxonomy ID: 1313
Lineage: cellular organisms; Bacteria; Bacillati; Bacillota; Bacilli; Lactobacillales; Streptococcaceae; Streptococcus
Glycoside Hydrolases (GH) in 44 proteins; GlycosylTransferases (GT) in 36 proteins; Polysaccharide Lyases (PL) in 2 proteins; Carbohydrate Esterases (CE) in 3 proteins; Carbohydrate-Binding Modules (CBM) in 17 proteins

GH1
  SAMEA2146691_00455 (Lacg_1) [VFH36155.1]
  SAMEA2146691_00694 (Bglh_2) (fragment) [VFH36388.1]
  SAMEA2146691_01101 (Lacg_2) [VFH36785.1]
  SAMEA2146691_00263 (Gmud_1) [VFH35967.1]
  SAMEA2146691_00550 (Bglh_1) [VFH36247.1]
  SAMEA2146691_01893 (Gmud_2) [VFH37556.1]
  SAMEA2146691_00294 (CelA) [VFH35997.1]
GH2+CBM71+CBM71
  SAMEA2146691_00609 (LacZ) [VFH36307.1]
GH13
  SAMEA2146691_01769 (GtfA) [VFH37439.1]
  SAMEA2146691_01755 (TreC) [VFH37425.1]
  SAMEA2146691_00986 (NplT) (fragment) [VFH36672.1]
  SAMEA2146691_00336 (DexB) [VFH36039.1]
  SAMEA2146691_01282 (AmyS) [VFH36962.1]
GH16
  SAMEA2146691_01681 (GlcA) [VFH37354.1]
GH20
  SAMEA2146691_02017 [VFH37674.1]
GH20+GH20
  SAMEA2146691_00068 (Strh_1) [VFH35774.1]
GH23
  SAMEA2146691_00969 [VFH36655.1]
GH25
  SAMEA2146691_00927 [VFH36616.1]
  SAMEA2146691_01463 (LytC) [VFH37141.1]
GH29
  SAMEA2146691_02022 [VFH37679.1]
GH31
  SAMEA2146691_00303 (YicI) [VFH36006.1]
GH32
  SAMEA2146691_01664 (SacA) [VFH37337.1]
  SAMEA2146691_01595 (ScrB) [VFH37270.1]
GH35
  SAMEA2146691_00070 (BgaC) [VFH35776.1]
GH36
  SAMEA2146691_01774 (AgaN) [VFH37444.1]
GH38
  SAMEA2146691_02019 (MngB) [VFH37676.1]
GH73
  SAMEA2146691_00906 (Lytb_3) [VFH36595.1]
GH77
  SAMEA2146691_01981 (MalM) [VFH37638.1]
GH85+CBM32
  SAMEA2146691_00483 (Strh_2) [VFH36181.1]
GH88
  SAMEA2146691_00312 (UgL) [VFH36015.1]
GH92
  SAMEA2146691_02021 [VFH37678.1]
GH95
  SAMEA2146691_02033 [VFH37690.1]
  SAMEA2146691_01530 [VFH37206.1]
GH98+CBM47+CBM47+CBM47
  SAMEA2146691_02032 [VFH37689.1]
GH101+CBM32
  SAMEA2146691_00359 [VFH36062.1]
GH125
  SAMEA2146691_02020 [VFH37677.1]
GH185
  SAMEA2146691_00453 [VFH36153.1]
GT2
  SAMEA2146691_01643 (Kfoc_4) (fragment) [VFH37318.1]
  SAMEA2146691_00086 (fragment) [VFH35792.1]
  SAMEA2146691_00138 (Kfoc_2) (fragment) [VFH35844.1]
  SAMEA2146691_00085 (Kfoc_1) (fragment) [VFH35791.1]
  SAMEA2146691_01491 (GtrB) [VFH37168.1]
  SAMEA2146691_01634 (fragment) [VFH37309.1]
  SAMEA2146691_00102 (PgaC) [VFH35808.1]
  SAMEA2146691_01265 (Hyad_1) [VFH36945.1]
  SAMEA2146691_01635 (Kfoc_3) (fragment) [VFH37310.1]
  SAMEA2146691_01640 (Hyad_2) [VFH37315.1]
GT2+GT8
  SAMEA2146691_01642 (Gspa_4) (fragment) [VFH37317.1]
GT4
  SAMEA2146691_00137 (fragment) [VFH35843.1]
  SAMEA2146691_00343 (WchB) [VFH36046.1]
  SAMEA2146691_01005 (MgtA) [VFH36690.1]
  SAMEA2146691_00345 (WchD) [VFH36048.1]
  SAMEA2146691_01004 (CpoA) [VFH36689.1]
  SAMEA2146691_01628 (TagE) [VFH37303.1]
  SAMEA2146691_01266 (CotsA) [VFH36946.1]
GT5
  SAMEA2146691_01048 (GlgA) [VFH36732.1]
GT8
  SAMEA2146691_01636 (Gspa_1) [VFH37311.1]
  SAMEA2146691_01627 [VFH37302.1]
  SAMEA2146691_01637 (Gspa_2) [VFH37312.1]
  SAMEA2146691_00429 (fragment) [VFH36129.1]
  SAMEA2146691_01641 (fragment) [VFH37316.1]
GT8+GT101
  SAMEA2146691_01638 (Gspa_3) [VFH37313.1]
GT28
  SAMEA2146691_00648 (MurG) [VFH36346.1]
GT35
  SAMEA2146691_01980 (Glgp-2) [VFH37637.1]
GT51
  SAMEA2146691_01885 (Pbp2A) [VFH37548.1]
  SAMEA2146691_01973 (Pbp1B) [VFH37630.1]
  SAMEA2146691_00360 (Pbp1A) [VFH36063.1]
GT113
  SAMEA2146691_01639 [VFH37314.1]
GT119
  SAMEA2146691_00995 (FtsW) [VFH36681.1]
  SAMEA2146691_00760 (RodA) [VFH36454.1]
GT121
  SAMEA2146691_01768 [VFH37438.1]
PL8
  SAMEA2146691_00305 [VFH36008.1]
PL12
  SAMEA2146691_00317 [VFH36020.1]
CE4
  SAMEA2146691_01373 (PgdA) [VFH37052.1]
CE7
  SAMEA2146691_01568 (CaH) [VFH37243.1]
CE9
  SAMEA2146691_01927 (NagA) [VFH37590.1]
CBM34+GH13
  SAMEA2146691_00985 (BbmA) (fragment) [VFH36671.1]
CBM40+GH33
  neuraminidase (Nana_3) [VFH37241.1]
CBM40+GH33+GH33
  SAMEA2146691_01225 (Nanb_1) [VFH36906.1]
  SAMEA2146691_01561 (Nanb_2) [VFH37236.1]
CBM41+CBM41+CBM48+GH13
  SAMEA2146691_00266 (Pula_1) [VFH35970.1]
CBM41+CBM48+GH13
  SAMEA2146691_01043 (Pula_2) [VFH36727.1]
CBM47
  SAMEA2146691_00779 (Ply_1) (fragment) [VFH36473.1]
  SAMEA2146691_00778 (FlaR) (fragment) [VFH36472.1]
CBM48+GH13
  SAMEA2146691_01045 (GlgB) [VFH36729.1]
CBM50
  SAMEA2146691_01934 [VFH37597.1]
  SAMEA2146691_00108 (XlyA) [VFH35814.1]